Organism: Biomaibacter acetigenes SK-G1, genome GCF_003691585.1 (Clostridia); 2 of 3 orthologous groups of one pathway present.

- ThrB, Homoserine kinase (COG0083; EC 2.7.1.39): D2962_RS06900 (WP_122014574.1, 296 aa)
  L-homoserine + ATP = O-phospho-L-homoserine + ADP + H(+)
- ThrC, Threonine synthase (COG0498; EC 4.2.3.1): D2962_RS00090 (WP_122013745.1, 413 aa), D2962_RS00195 (WP_122013758.1, 411 aa), D2962_RS06895 (WP_122014573.1, 351 aa)
  O-phospho-L-homoserine + H2O = L-threonine + phosphate
Not found in this genome: SrkA (COG2334)

Pathway or system: Threonine biosynthesis.
